MapMan bin: Protein modification > phosphorylation > TKL protein kinase superfamily > LRR-VI protein kinase families > protein kinase (LRR-VI-1)
Species: Eragrostis curvula
Database: MapMan bin assignment (PLAZA 5.0)
Identifier: 18.4.1.6.1
Parent bin: Protein modification > phosphorylation > TKL protein kinase superfamily > LRR-VI protein kinase families

Genes assigned to this bin (7):
EJB05_04107 EJB05_15078 EJB05_15138 EJB05_28213 EJB05_28220 EJB05_41376 EJB05_41392
